Dekkera_bruxellensis (Yeast-Species-GEMs, models): Fructose and mannose metabolism
Organism: Brettanomyces bruxellensis
18 reactions and 18 genes.

reaction | equation | compartment | EC | gene rule | PMID
D-fructose 1-phosphate D-glyceraldehyde-3-phosphate-lyase | D-fructose 1-phosphate ⇌ D-glyceraldehyde + dihydroxyacetone phosphate | cytoplasm | 4.1.2.13 | A0A3F2Y9V2_DEKBR | -
fructose-bisphosphate aldolase | D-fructose 1,6-bisphosphate ⇌ dihydroxyacetone phosphate + glyceraldehyde 3-phosphate | cytoplasm | 4.1.2.13 | A0A3F2Y9V2_DEKBR | -
sedoheptulose 1,7-bisphosphate D-glyceraldehyde-3-phosphate-lyase | sedoheptulose 1,7-bisphosphate ⇌ D-erythrose 4-phosphate + dihydroxyacetone phosphate | cytoplasm | 4.1.2.13 | A0A3F2Y9V2_DEKBR | -
triose-phosphate isomerase | dihydroxyacetone phosphate ⇌ glyceraldehyde 3-phosphate | cytoplasm | 5.3.1.1 | TPI1 [A0A3F2Y7F9_DEKBR] | -
D-sorbitol dehydrogenase (D-fructose producing) | D-glucitol + NAD → D-fructose + H+ + NADH | cytoplasm | 1.1.1.14 | A0A3F2Y0I6_DEKBR or A0A3F2Y0I6_DEKBR | -
hexokinase (D-fructose:ATP) | ATP + D-fructose → ADP + D-fructose 6-phosphate + H+ | cytoplasm | 2.7.1.1 | A0A3F2YAF6_DEKBR or A0A3F2Y4Q4_DEKBR | -
6-phosphofructo-2-kinase | ATP + D-fructose 6-phosphate → ADP + beta-D-fructose 2,6-bisphosphate + H+ | cytoplasm | 2.7.1.105 | A0A3F2Y2V0_DEKBR or A0A3F2Y4R1_DEKBR or A0A3F2Y5L4_DEKBR | -
fructose-2,6-bisphosphate 2-phosphatase | beta-D-fructose 2,6-bisphosphate + H2O → D-fructose 6-phosphate + phosphate | cytoplasm | 3.1.3.46 | A0A3F2XWT5_DEKBR or A0A3F2Y6E3_DEKBR | -
mannose-6-phosphate isomerase | D-mannose 6-phosphate ⇌ D-fructose 6-phosphate | cytoplasm | 5.3.1.8 | A0A3F2Y9P9_DEKBR | -
phosphofructokinase | ATP + D-fructose 6-phosphate → ADP + D-fructose 1,6-bisphosphate + H+ | cytoplasm | 2.7.1.11 | A0A3F2Y005_DEKBR or A0A3F2XXQ1_DEKBR | -
fructose-bisphosphatase | D-fructose 1,6-bisphosphate + H2O → D-fructose 6-phosphate + phosphate | cytoplasm | 3.1.3.11 | A0A3F2Y290_DEKBR | -
dihydroxyacetone kinase | ATP + glycerone → ADP + dihydroxyacetone phosphate + H+ | cytoplasm | 2.7.1.28, 2.7.1.29 | A0A3F2Y8L1_DEKBR | -
hexokinase (D-glucose:ATP) | ATP + D-glucose → ADP + D-glucose 6-phosphate + H+ | cytoplasm | 2.7.1.1, 2.7.1.2 | A0A3F2YAF6_DEKBR or A0A3F2XYW0_DEKBR or A0A3F2Y4Q4_DEKBR | -
hexokinase (D-mannose:ATP) | ATP + D-mannose → ADP + D-mannose 6-phosphate + H+ | cytoplasm | 2.7.1.1 | A0A3F2YAF6_DEKBR or A0A3F2Y4Q4_DEKBR | -
phosphomannomutase | D-mannose 1-phosphate ⇌ D-mannose 6-phosphate | cytoplasm | 5.4.2.8 | A0A3F2Y282_DEKBR | -
L-sorbitol dehydrogenase (L-sorbose-producing) | L-glucitol + NAD → H+ + L-sorbose + NADH | cytoplasm | 1.1.1.14 | A0A3F2Y0I6_DEKBR or A0A3F2Y0I6_DEKBR | -
mannose-1-phosphate guanylyltransferase | D-mannose 1-phosphate + GTP + H+ → diphosphate + GDP-alpha-D-mannose | cytoplasm | 2.7.7.13 | A0A3F2Y7A7_DEKBR | -
phosphofructokinase (s7p) | ATP + sedoheptulose 7-phosphate → ADP + H+ + sedoheptulose 1,7-bisphosphate | cytoplasm | 2.7.1.11 | A0A3F2Y005_DEKBR or A0A3F2XXQ1_DEKBR | -